Protein homeostasis > ubiquitin-proteasome system > ubiquitin-fold protein conjugation > Cullin-based ubiquitylation complexes > CUL3-BTB E3 ubiquitin ligase complexes > BTB/POZ substrate adaptor activities > substrate adaptor (NPY)
Magnolia biondii, MapMan bin assignment (PLAZA 5.0)

Identifier: 19.2.2.8.2.2.8
Parent bin: Protein homeostasis > ubiquitin-proteasome system > ubiquitin-fold protein conjugation > Cullin-based ubiquitylation complexes > CUL3-BTB E3 ubiquitin ligase complexes > BTB/POZ substrate adaptor activities

Genes assigned to this bin (3):
- MBI16_g27834_MAGBIO
- MBI15_g08510_MAGBIO
- MBI06_g00007_MAGBIO
